Organism: Vigna angularis var. angularis. Proteins placed by automatic annotation (unreviewed entries).

Member: alpha-1,3-mannosyl-glycoprotein 2-beta-N-acetylglucosaminyltransferase (EC 2.4.1.101). Genes: Vigan.02G000300 (VIGAN_02000300, A0A0S3R9Y4)
  N(4)-(alpha-D-Man-(1->3)-[alpha-D-Man-(1->3)-[alpha-D-Man-(1->6)]-alpha-D-Man-(1->6)]-beta-D-Man-(1->4)-beta-D-GlcNAc-(1->4)-beta-D-GlcNAc)-L-asparaginyl-[protein] (N-glucan mannose isomer 5A1,2) + UDP-N-acetyl-alpha-D-glucosamine = N(4)-{beta-D-GlcNAc-(1->2)-alpha-D-Man-(1->3)-[alpha-D-Man-(1->3)-[alpha-D-Man-(1->6)]-alpha-D-Man-(1->6)]-beta-D-Man-(1->4)-beta-D-GlcNAc-(1->4)-beta-D-GlcNAc}-L-asparaginyl-[protein] + UDP + H(+) [RHEA:11456]
Member: alpha-1,6-mannosyl-glycoprotein 2-beta-N-acetylglucosaminyltransferase (EC 2.4.1.143). Genes: Vigan.08G311100 (VIGAN_08311100, A0A0S3STW5)
  an N(4)-{beta-D-GlcNAc-(1->2)-alpha-D-Man-(1->3)-[alpha-D-Man-(1->6)]-beta-D-Man-(1->4)-beta-D-GlcNAc-(1->4)-beta-D-GlcNAc}-L-asparaginyl-[protein] + UDP-N-acetyl-alpha-D-glucosamine = N(4)-{beta-D-GlcNAc-(1->2)-alpha-D-Man-(1->3)-[beta-D-GlcNAc-(1->2)-alpha-D-Man-(1->6)]-beta-D-Man-(1->4)-beta-D-GlcNAc-(1->4)-beta-D-GlcNAc}-L-asparaginyl-[protein] + UDP + H(+) [RHEA:12941]
Member: UDP-N-acetylglucosamine--dolichyl-phosphate N-acetylglucosaminephosphotransferase (EC 2.7.8.15). Genes: Vigan.08G324300 (VIGAN_08324300, A0A0S3SU33)
  a di-trans,poly-cis-dolichyl phosphate + UDP-N-acetyl-alpha-D-glucosamine = an N-acetyl-alpha-D-glucosaminyl-diphospho-di-trans,poly-cis-dolichol + UMP [RHEA:13289]
Member: dolichyl-phosphate beta-D-mannosyltransferase (EC 2.4.1.83). Genes: Vigan.01G211200 (VIGAN_01211200, A0A0S3R1F6)
  a di-trans,poly-cis-dolichyl phosphate + GDP-alpha-D-mannose = a di-trans,poly-cis-dolichyl beta-D-mannosyl phosphate + GDP [RHEA:21184]
Member: dolichyl-diphosphooligosaccharide--protein glycotransferase (EC 2.4.99.18). Genes: Vigan.11G213000 (VIGAN_11213000, A0A0S3TBM4), Vigan.11G251200 (VIGAN_11251200, A0A0S3TCX5)
  a di-trans,poly-cis-dolichyl diphosphooligosaccharide + L-asparaginyl-[protein] = N(4)-(oligosaccharide-(1->4)-N-acetyl-beta-D-glucosaminyl-(1->4)-N-acetyl-beta-D-glucosaminyl)-L-asparaginyl-[protein] + a di-trans,poly-cis-dolichyl diphosphate + H(+) [RHEA:22980]
Member: GDP-Man:Man2GlcNAc2-PP-dolichol alpha-1,6-mannosyltransferase (EC 2.4.1.257); GDP-Man:Man1GlcNAc2-PP-dolichol alpha-1,3-mannosyltransferase (EC 2.4.1.132). Genes: Vigan.07G143500 (VIGAN_07143500, A0A0S3SIN7)
  an alpha-D-Man-(1->3)-beta-D-Man-(1->4)-beta-D-GlcNAc-(1->4)-alpha-D-GlcNAc-diphospho-di-trans,poly-cis-dolichol + GDP-alpha-D-mannose = an alpha-D-Man-(1->3)-[alpha-D-Man-(1->6)]-beta-D-Man-(1->4)-beta-D-GlcNAc-(1->4)-alpha-D-GlcNAc-diphospho-di-trans,poly-cis-dolichol + GDP + H(+) [RHEA:29519]
  a beta-D-Man-(1->4)-beta-D-GlcNAc-(1->4)-alpha-D-GlcNAc-diphospho-di-trans,poly-cis-dolichol + GDP-alpha-D-mannose = an alpha-D-Man-(1->3)-beta-D-Man-(1->4)-beta-D-GlcNAc-(1->4)-alpha-D-GlcNAc-diphospho-di-trans,poly-cis-dolichol + GDP + H(+) [RHEA:29515]
Member: GDP-Man:Man3GlcNAc2-PP-dolichol alpha-1,2-mannosyltransferase (EC 2.4.1.131). Genes: Vigan.08G216300 (VIGAN_08216300, A0A0S3SRH2), Vigan.09G170600 (VIGAN_09170600, A0A0S3SYJ5)
  an alpha-D-Man-(1->3)-[alpha-D-Man-(1->6)]-beta-D-Man-(1->4)-beta-D-GlcNAc-(1->4)-alpha-D-GlcNAc-diphospho-di-trans,poly-cis-dolichol + 2 GDP-alpha-D-mannose = an alpha-D-Man-(1->2)-alpha-D-Man-(1->2)-alpha-D-Man-(1->3)-[alpha-D-Man-(1->6)]-beta-D-Man-(1->4)-beta-D-GlcNAc-(1->4)-alpha-D-GlcNAc-diphospho-di-trans,poly-cis-dolichol + 2 GDP + 2 H(+) [RHEA:29523]
Member: ditrans,polycis-polyprenyl diphosphate synthase [(2E,6E)-farnesyl diphosphate specific] (EC 2.5.1.87). Genes: Vigan.02G131700 (VIGAN_02131700, A0A0S3RDC0), Vigan.02G130900 (VIGAN_02130900, A0A0S3RDN9)
  n isopentenyl diphosphate + (2E,6E)-farnesyl diphosphate = a di-trans,poly-cis-polyprenyl diphosphate + n diphosphate [RHEA:53008]
Other members. Genes: Vigan.01G195900 (VIGAN_01195900, A0A0S3R157), Vigan.01G229900 (VIGAN_01229900, A0A0S3R1R4), Vigan.01G276700 (VIGAN_01276700, A0A0S3R363), Vigan.01G295900 (VIGAN_01295900, A0A0S3R3K6), Vigan.01G357000 (VIGAN_01357000, A0A0S3R4W0), Vigan.01G466000 (VIGAN_01466000, A0A0S3R7M0), Vigan.01G477200 (VIGAN_01477200, A0A0S3R840), Vigan.01G509300 (VIGAN_01509300, A0A0S3R8U0), Vigan.01G548200 (VIGAN_01548200, A0A0S3RA79), Vigan.02G018400 (VIGAN_02018400, A0A0S3RAL4), Vigan.02G126800 (VIGAN_02126800, A0A0S3RDJ7), Vigan.02G150500 (VIGAN_02150500, A0A0S3RDS9), Vigan.02G249900 (VIGAN_02249900, A0A0S3RFY0), Vigan.03G204400 (VIGAN_03204400, A0A0S3RND0), Vigan.03G233600 (VIGAN_03233600, A0A0S3RPI2), Vigan.04G310000 (VIGAN_04310000, A0A0S3RY73), Vigan.04G348700 (VIGAN_04348700, A0A0S3RZD3), Vigan.05G007500 (VIGAN_05007500, A0A0S3S1Q8), Vigan.05G064300 (VIGAN_05064300, A0A0S3S370), Vigan.05G064400 (VIGAN_05064400, A0A0S3S399), Vigan.06G053700 (VIGAN_06053700, A0A0S3S9Q6), Vigan.06G151300 (VIGAN_06151300, A0A0S3SBW3), Vigan.06G211900 (VIGAN_06211900, A0A0S3SDB7), Vigan.06G219600 (VIGAN_06219600, A0A0S3SDK8), Vigan.06G229700 (VIGAN_06229700, A0A0S3SDV0), Vigan.06G254400 (VIGAN_06254400, A0A0S3SEG6), Vigan.06G268600 (VIGAN_06268600, A0A0S3SEW5), Vigan.07G084200 (VIGAN_07084200, A0A0S3SH16), Vigan.07G141800 (VIGAN_07141800, A0A0S3SIG1), Vigan.07G141700 (VIGAN_07141700, A0A0S3SIJ1), Vigan.07G147600 (VIGAN_07147600, A0A0S3SIK8), Vigan.08G099500 (VIGAN_08099500, A0A0S3SNF7), Vigan.08G108400 (VIGAN_08108400, A0A0S3SNQ9), Vigan.08G156200 (VIGAN_08156200, A0A0S3SQ19), Vigan.08G207200 (VIGAN_08207200, A0A0S3SRB1), Vigan.08G278400 (VIGAN_08278400, A0A0S3SSX9), Vigan.09G207800 (VIGAN_09207800, A0A0S3T001), Vigan.10G073500 (VIGAN_10073500, A0A0S3T270), Vigan.10G074200 (VIGAN_10074200, A0A0S3T2F0), Vigan.10G073400 (VIGAN_10073400, A0A0S3T2F5), Vigan.10G063500 (VIGAN_10063500, A0A0S3T2Z5), Vigan.10G115300 (VIGAN_10115300, A0A0S3T332), Vigan.10G222600 (VIGAN_10222600, A0A0S3T5Z5)

Pathway: protein glycosylation (protein modification) in Vigna angularis var. angularis.
